GDP-L-fucose biosynthesis via de novo pathway in Plasmodium ovale

Class: Nucleotide-sugar biosynthesis. Proteins placed by automatic annotation (unreviewed entries).

Other members. Genes: FS (POCGH01_08022400, A0A1D3TGP8)
